Abasic sugar-phosphate removal via the single-nucleotide replacement pathway

Organism: Rattus norvegicus
Source: Reactome R-RNO-73930; GO: base-excision repair (GO:0006284)

Inferred computationally, by protein orthology, from the curated human pathway; names of forms and residue numbers follow that pathway's proteins.

References, PMID: 10583946

Parent pathway: Resolution of AP sites via the single-nucleotide replacement pathway

Steps in order:

Step 1: Recruitment of POLB to the AP site
Equation: POLB + APEX1:SSB(AP->5'-dRP)-dsDNA => POLB:APEX1:SSB(AP->5'-dRP)-dsDNA
Location: nucleoplasm
Where:
  APEX1:SSB(AP->5'-dRP)-dsDNA = complex of Ghost homologue of SSB(AP->5'-dRP)-dsDNA, APEX1
  POLB:APEX1:SSB(AP->5'-dRP)-dsDNA = complex of POLB, APEX1:SSB(AP->5'-dRP)-dsDNA
References, PMID: 9207062
Follows, from another pathway: APEX1 mediates endonucleolytic cleavage at the 5' side of the AP site (in Resolution of Abasic Sites (AP sites))
Next: step 2

Step 2: Excision of the abasic sugar phosphate (5'dRP) residue at the single strand break
Equation: POLB:APEX1:SSB(AP->5'-dRP)-dsDNA => SUGP + POLB:SSB-gap-dsDNA + APEX1
Location: nucleoplasm
Enzyme or catalyst: POLB:APEX1:SSB(AP->5'-dRP)-dsDNA, DNA-(apurinic or apyrimidinic site) endonuclease activity (active unit: POLB) (EC 4.2.99.18)
Where:
  SUGP = phospho sugar
  POLB:SSB-gap-dsDNA = complex of POLB, Ghost homologue of SSB-gap-dsDNA
References, PMID: 9207062
Leads on, in another pathway, to: Recruitment of LIG3:XRCC1 complex to the site of repair by POLB (in Resolution of AP sites via the single-nucleotide replacement pathway)

Participating genes (2): Apex1, Polb